# Folate biosynthesis - Paenibacillus tritici
KEGG pathway ptri00790
Organism: Paenibacillus tritici (Prokaryotes > Bacteria > Bacilli > Paenibacillus)
Genes are placed on KEGG's reference pathway by orthology. The organism may not use every step.
Class: Metabolism > Metabolism of cofactors and vitamins

## Tetrahydrofolate biosynthesis, GTP => THF (module M00126, complete in this genome)
1) GTP => Formamidopyrimidine nucleoside triphosphate. GTP + H2O <=> Formamidopyrimidine nucleoside triphosphate (R00428, EC 3.5.4.16). Catalysed by GTP cyclohydrolase IA: folE (KDC22_03020).
2) Formamidopyrimidine nucleoside triphosphate => 2,5-Diaminopyrimidine nucleoside triphosphate. Formamidopyrimidine nucleoside triphosphate + H2O <=> 2,5-Diaminopyrimidine nucleoside triphosphate + Formate (R05046, EC 3.5.4.16). Catalysed by GTP cyclohydrolase IA: folE.
3) 2,5-Diaminopyrimidine nucleoside triphosphate <=> 2,5-Diamino-6-(5'-triphosphoryl-3',4'-trihydroxy-2'-oxopentyl)-amino-4-oxopyrimidine (R05048, EC 3.5.4.16). Catalysed by GTP cyclohydrolase IA: folE.
4) 2,5-Diamino-6-(5'-triphosphoryl-3',4'-trihydroxy-2'-oxopentyl)-amino-4-oxopyrimidine => 7,8-Dihydroneopterin 3'-triphosphate. 7,8-Dihydroneopterin 3'-triphosphate + H2O <=> 2,5-Diamino-6-(5'-triphosphoryl-3',4'-trihydroxy-2'-oxopentyl)-amino-4-oxopyrimidine (R04639, EC 3.5.4.16). Catalysed by GTP cyclohydrolase IA: folE.
5) 7,8-Dihydroneopterin 3'-triphosphate => Dihydroneopterin phosphate. Reaction R04638. No gene is listed for this step.
6) Dihydroneopterin phosphate => 7,8-Dihydroneopterin. Reaction R04621. No gene is listed for this step.
* Alternative to steps 5-6: 7,8-Dihydroneopterin 3'-triphosphate => 7,8-Dihydroneopterin. 7,8-Dihydroneopterin 3'-triphosphate + 3 H2O <=> 7,8-Dihydroneopterin + 3 Orthophosphate (R04620, EC 3.1.3.1). Catalysed by alkaline phosphatase: KDC22_30000.
7) 7,8-Dihydroneopterin => 6-(Hydroxymethyl)-7,8-dihydropterin. 7,8-Dihydroneopterin <=> Glycolaldehyde + 6-(Hydroxymethyl)-7,8-dihydropterin (R03504, EC 4.1.2.25). Catalysed by 7,8-dihydroneopterin aldolase/epimerase/oxygenase: folB (KDC22_00350).
8) 6-(Hydroxymethyl)-7,8-dihydropterin => 6-Hydroxymethyl-7,8-dihydropterin diphosphate. ATP + 6-(Hydroxymethyl)-7,8-dihydropterin <=> AMP + 6-Hydroxymethyl-7,8-dihydropterin diphosphate (R03503, EC 2.7.6.3). Catalysed by 2-amino-4-hydroxy-6-hydroxymethyldihydropteridine diphosphokinase: folK (KDC22_00355).
9) From the product of step 7: 6-(Hydroxymethyl)-7,8-dihydropterin => Dihydropteroate. 6-(Hydroxymethyl)-7,8-dihydropterin + 4-Aminobenzoate <=> Dihydropteroate + H2O (R03066, EC 2.5.1.15). Catalysed by dihydropteroate synthase: folP (KDC22_00345).
10) From the product of step 8: 6-Hydroxymethyl-7,8-dihydropterin diphosphate => Dihydropteroate. 6-Hydroxymethyl-7,8-dihydropterin diphosphate + 4-Aminobenzoate <=> Diphosphate + Dihydropteroate (R03067, EC 2.5.1.15). Catalysed by dihydropteroate synthase: folP.
11) Dihydropteroate => Dihydrofolate. ATP + Dihydropteroate + L-Glutamate <=> ADP + Orthophosphate + Dihydrofolate (R02237, EC 6.3.2.12, 6.3.2.17). Catalysed by dihydrofolate synthase / folylpolyglutamate synthase: KDC22_26270.
12) Dihydrofolate <=> Tetrahydrofolate. Tetrahydrofolate + NAD+ <=> Dihydrofolate + NADH + H+ (R00936, EC 1.5.1.3). Catalysed by dihydrofolate reductase: KDC22_18435. Alternatively: Tetrahydrofolate + NADP+ <=> Dihydrofolate + NADPH + H+ (R00939, EC 1.5.1.3). Catalysed by dihydrofolate reductase: KDC22_18435.

## PreQ1 biosynthesis, GTP => 7-Aminomethyl-7-deazaguanine (module M00988, complete in this genome)
1) GTP => Formamidopyrimidine nucleoside triphosphate. Reaction R00428 (folE), as in step 1 of module M00126.
2) Formamidopyrimidine nucleoside triphosphate => 2,5-Diaminopyrimidine nucleoside triphosphate. Reaction R05046 (folE), as in step 2 of module M00126.
3) 2,5-Diaminopyrimidine nucleoside triphosphate => 2,5-Diamino-6-(5'-triphosphoryl-3',4'-trihydroxy-2'-oxopentyl)-amino-4-oxopyrimidine. Reaction R05048 (folE), as in step 3 of module M00126.
4) 2,5-Diamino-6-(5'-triphosphoryl-3',4'-trihydroxy-2'-oxopentyl)-amino-4-oxopyrimidine => 7,8-Dihydroneopterin 3'-triphosphate. Reaction R04639 (folE), as in step 4 of module M00126.
5) 7,8-Dihydroneopterin 3'-triphosphate => 6-Carboxy-5,6,7,8-tetrahydropterin. 7,8-Dihydroneopterin 3'-triphosphate + H2O <=> 6-Carboxy-5,6,7,8-tetrahydropterin + Acetaldehyde + Triphosphate (R09959, EC 4.1.2.50). Catalysed by 6-pyruvoyltetrahydropterin/6-carboxytetrahydropterin synthase: KDC22_17995.
6) 6-Carboxy-5,6,7,8-tetrahydropterin => 7-Carboxy-7-carbaguanine. 6-Carboxy-5,6,7,8-tetrahydropterin <=> 7-Carboxy-7-carbaguanine + Ammonia (R10002, EC 4.3.99.3). Catalysed by 7-carboxy-7-deazaguanine synthase: queE (KDC22_17990).
7) 7-Carboxy-7-carbaguanine => 7-Cyano-7-carbaguanine. 2 ATP + Ammonia + 7-Carboxy-7-carbaguanine <=> 2 AMP + 2 Diphosphate + 7-Cyano-7-carbaguanine (R09978, EC 6.3.4.20). Catalysed by 7-cyano-7-deazaguanine synthase: queC (KDC22_18000).
8) 7-Cyano-7-carbaguanine => 7-Aminomethyl-7-carbaguanine. 7-Aminomethyl-7-carbaguanine + 2 NADP+ <=> 7-Cyano-7-carbaguanine + 2 NADPH + 2 H+ (R07605, EC 1.7.1.13). Catalysed by 7-cyano-7-deazaguanine reductase: queF (KDC22_18005).

## Molybdenum cofactor biosynthesis, GTP => molybdenum cofactor (module M00880, complete in this genome)
1) GTP => (8S)-3',8-Cyclo-7,8-dihydroguanosine 5'-triphosphate. GTP + S-Adenosyl-L-methionine + Reduced acceptor <=> (8S)-3',8-Cyclo-7,8-dihydroguanosine 5'-triphosphate + 5'-Deoxyadenosine + L-Methionine + Acceptor (R09394, EC 4.1.99.22). Catalysed by GTP 3',8-cyclase: moaA (KDC22_07585), moaA (KDC22_30895).
2) (8S)-3',8-Cyclo-7,8-dihydroguanosine 5'-triphosphate => Precursor Z. (8S)-3',8-Cyclo-7,8-dihydroguanosine 5'-triphosphate + H2O <=> Precursor Z + Diphosphate (R11372, EC 4.6.1.17). Catalysed by cyclic pyranopterin monophosphate synthase: moaC (KDC22_05245).
3) Precursor Z => Molybdopterin. Precursor Z + 2 Thiocarboxy-[sulfur-carrier protein] <=> Molybdopterin + 2 Sulfur-carrier protein (R09395, EC 2.8.1.12). Catalysed by molybdopterin synthase catalytic subunit: KDC22_07610.
4) Molybdopterin => Adenylated molybdopterin. ATP + Molybdopterin <=> Diphosphate + Adenylated molybdopterin (R09726, EC 2.7.7.75). Catalysed by molybdopterin adenylyltransferase: KDC22_18830; molybdopterin adenylyltransferase: KDC22_05250.
5) Adenylated molybdopterin => Molybdoenzyme molybdenum cofactor. Adenylated molybdopterin + Molybdate <=> Molybdoenzyme molybdenum cofactor + AMP + H2O (R09735, EC 2.10.1.1). Catalysed by molybdopterin molybdotransferase: KDC22_07580, KDC22_18270.

## Further reactions
* GTP => 2,5-Diamino-6-(5-phospho-D-ribosylamino)pyrimidin-4(3H)-one. GTP + 4 H2O <=> Formate + 2,5-Diamino-6-(5-phospho-D-ribosylamino)pyrimidin-4(3H)-one + 2 Orthophosphate (R00425, EC 3.5.4.25). Catalysed by GTP cyclohydrolase II: KDC22_15435; 3,4-dihydroxy 2-butanone 4-phosphate synthase / GTP cyclohydrolase II: KDC22_21185.
* 7,8-Dihydroneopterin 3'-triphosphate => 6-Pyruvoyltetrahydropterin. 7,8-Dihydroneopterin 3'-triphosphate <=> 6-Pyruvoyltetrahydropterin + Triphosphate (R04286, EC 4.2.3.12). Catalysed by 6-pyruvoyltetrahydropterin/6-carboxytetrahydropterin synthase: KDC22_17995.
* 7,8-Dihydroneopterin => 7,8-Dihydroxanthopterin. 7,8-Dihydroneopterin + Oxygen <=> 7,8-Dihydroxanthopterin + Formate + Glycolaldehyde (R11037, EC 1.13.11.81). Catalysed by 7,8-dihydroneopterin aldolase/epimerase/oxygenase: folB.
* 7,8-Dihydroneopterin <=> 7,8-Dihydromonapterin (R11073, EC 5.1.99.8). Catalysed by 7,8-dihydroneopterin aldolase/epimerase/oxygenase: folB.
* Dihydrofolate <=> Folate. Dihydrofolate + NAD+ <=> Folate + NADH + H+ (R02235, EC 1.5.1.3). Catalysed by dihydrofolate reductase: KDC22_18435.
* Folate => Tetrahydrofolate. Tetrahydrofolate + 2 NAD+ <=> Folate + 2 NADH + 2 H+ (R00937, EC 1.5.1.3). Catalysed by dihydrofolate reductase: KDC22_18435.
* Tetrahydrofolate <=> THF-L-glutamate. ATP + Tetrahydrofolate + L-Glutamate <=> ADP + Orthophosphate + THF-L-glutamate (R00942, EC 6.3.2.17). Catalysed by dihydrofolate synthase / folylpolyglutamate synthase: KDC22_26270.
* Folate => Tetrahydrofolate. Tetrahydrofolate + 2 NADP+ <=> Folate + 2 NADPH + 2 H+ (R00940, EC 1.5.1.3). Catalysed by dihydrofolate reductase: KDC22_18435.
* Dihydrofolate <=> Folate. Dihydrofolate + NADP+ <=> Folate + NADPH + H+ (R02236, EC 1.5.1.3). Catalysed by dihydrofolate reductase: KDC22_18435.
* 4a-Hydroxytetrahydrobiopterin => Dihydrobiopterin. 4a-Hydroxytetrahydrobiopterin <=> Dihydrobiopterin + H2O (R04734, EC 4.2.1.96). Catalysed by 4a-hydroxytetrahydrobiopterin dehydratase: KDC22_00475.
* 7,8-Dihydrobiopterin => Tetrahydrobiopterin. Tetrahydrobiopterin + NADP+ <=> 7,8-Dihydrobiopterin + NADPH + H+ (R11765, EC 1.5.1.3). Catalysed by dihydrofolate reductase: KDC22_18435.
* Molybdoenzyme molybdenum cofactor => Guanylyl molybdenum cofactor. Molybdoenzyme molybdenum cofactor + GTP <=> Guanylyl molybdenum cofactor + Diphosphate (R11581, EC 2.7.7.77). Catalysed by molybdenum cofactor guanylyltransferase: KDC22_07605.
* Molybdoenzyme molybdenum cofactor => Cytidylyl molybdenum cofactor. Molybdoenzyme molybdenum cofactor + CTP <=> Cytidylyl molybdenum cofactor + Diphosphate (R11582, EC 2.7.7.76). Catalysed by molybdenum cofactor cytidylyltransferase: KDC22_06730.
* 4-Amino-4-deoxychorismate => 4-Aminobenzoate. 4-Amino-4-deoxychorismate <=> 4-Aminobenzoate + Pyruvate (R05553, EC 4.1.3.38). Catalysed by 4-amino-4-deoxychorismate lyase: KDC22_00340.
* Chorismate => 4-Amino-4-deoxychorismate. Chorismate + 2 L-Glutamine + H2O <=> 4-Amino-4-deoxychorismate + 2 L-Glutamate + Ammonia (R12939, EC 2.6.1.123). Catalysed by 4-amino-4-deoxychorismate synthase (2-amino-4-deoxychorismate-forming) component II: pabA (KDC22_00335); 4-amino-4-deoxychorismate synthase (2-amino-4-deoxychorismate-forming) component I: KDC22_00330.
* THF-polyglutamate <=> THF-polyglutamate. ATP + THF-polyglutamate(n) + L-Glutamate <=> ADP + Orthophosphate + THF-polyglutamate(n+1) (R04241, EC 6.3.2.17). Catalysed by dihydrofolate synthase / folylpolyglutamate synthase: KDC22_26270.

## Modules complete in this genome
* Tetrahydrofolate biosynthesis, GTP => THF (M00126)
* Molybdenum cofactor biosynthesis, GTP => molybdenum cofactor (M00880)
* PreQ1 biosynthesis, GTP => 7-Aminomethyl-7-deazaguanine (M00988)
